A KEGG organism pathway
Organism: Pleomorphomonas sp. SM30 (Prokaryotes > Bacteria > Alphaproteobacteria > Pleomorphomonas)
Derived from the reference map by orthology, which does not show that the pathway is active here.

Interactions and regulation (reference wiring, genes placed by orthology):
  pvdL is linked to rpfC_1 via cis-11-Methyl-2-dodecenoic acid.
  rpfC_1 activates rpfG_2 by phosphorylation.
  echA8_2 is linked to rpfC_1 via cis-11-Methyl-2-dodecenoic acid.
  crp_3/crp_2 induces expression of zur.

Genes:
  hfq (OHA_1_00892): RNA-binding protein Hfq [K03666]
  aroH (OHA_1_01392): phospho-2-dehydro-3-deoxyheptonate aldolase [K01626; EC 2.5.1.54]
  phzF_1 (OHA_1_04223): trans-2,3-dihydro-3-hydroxyanthranilate isomerase [K06998; EC 5.3.3.17]
  mxbM (OHA_1_01573): response regulator receiver protein, MxbM [K07667]
  OHA_1_00794: hypothetical protein [K02055]
  potF_2 (OHA_1_02302): putrescine-binding periplasmic protein precursor [K02055]
  OHA_1_02976: hypothetical protein [K02055]
  OHA_1_00730: hypothetical protein [K02055]
  potD_3 (OHA_1_03070): spermidine/putrescine-binding periplasmic protein precursor [K02055]
  OHA_1_02331: hypothetical protein [K02055]
  OHA_1_00799: hypothetical protein [K02055]
  ydcV_6 (OHA_1_02305): inner membrane ABC transporter permease protein YdcV [K02053]
  ydcV_10 (OHA_1_02974): inner membrane ABC transporter permease protein YdcV [K02053]
  OHA_1_00732: spermidine/putrescine ABC transporter membrane protein [K02053]
  ydcV_11 (OHA_1_03067): inner membrane ABC transporter permease protein YdcV [K02053]
  cysW_1 (OHA_1_02333): sulfate transport system permease protein CysW [K02053]
  ydcV_4 (OHA_1_00791): inner membrane ABC transporter permease protein YdcV [K02053]
  ydcU (OHA_1_02304): inner membrane ABC transporter permease protein YdcU [K02054]
  potB_8 (OHA_1_02975): spermidine/putrescine transport system permease protein PotB [K02054]
  OHA_1_00731: putrescine transporter subunit: membrane component of ABC superfamily protein [K02054]
  potB_9 (OHA_1_03068): spermidine/putrescine transport system permease protein PotB [K02054]
  potB_6 (OHA_1_02332): spermidine/putrescine transport system permease protein PotB [K02054]
  potB_4 (OHA_1_00790): spermidine/putrescine transport system permease protein PotB [K02054]
  potA_6 (OHA_1_02303): spermidine/putrescine import ATP-binding protein PotA [K02052]
  potA_12 (OHA_1_02977): spermidine/putrescine import ATP-binding protein PotA [K02052]
  potA_13 (OHA_1_03069): spermidine/putrescine import ATP-binding protein PotA [K02052]
  potA_7 (OHA_1_02334): spermidine/putrescine import ATP-binding protein PotA [K02052]
  OHA_1_03866: hypothetical protein [K01999]
  OHA_1_02390: hypothetical protein [K01999]
  OHA_1_04028: hypothetical protein [K01999]
  OHA_1_04036: hypothetical protein [K01999]
  OHA_1_00038: hypothetical protein [K01999]
  livJ (OHA_1_00039): leu/Ile/Val-binding protein precursor [K01999]
  OHA_1_03255: hypothetical protein [K01999]
  livH_6 (OHA_1_03864): high-affinity branched-chain amino acid transport system permease protein LivH [K01997]
  livH_7 (OHA_1_04025): high-affinity branched-chain amino acid transport system permease protein LivH [K01997]
  livH_8 (OHA_1_04033): high-affinity branched-chain amino acid transport system permease protein LivH [K01997]
  livH_1 (OHA_1_00032): high-affinity branched-chain amino acid transport system permease protein LivH [K01997]
  livH_5 (OHA_1_03247): high-affinity branched-chain amino acid transport system permease protein LivH [K01997]
  livH_2 (OHA_1_01188): high-affinity branched-chain amino acid transport system permease protein LivH [K01997]
  OHA_1_03865: leucine/isoleucine/valine transporter permease subunit [K01998]
  OHA_1_04024: leucine/isoleucine/valine transporter permease subunit [K01998]
  OHA_1_04032: leucine/isoleucine/valine transporter permease subunit [K01998]
  livH_4 (OHA_1_03246): high-affinity branched-chain amino acid transport system permease protein LivH [K01998]
  OHA_1_00033: leucine/isoleucine/valine transporter permease subunit [K01998]
  lptB_3 (OHA_1_03863): lipopolysaccharide export system ATP-binding protein LptB [K01995]
  lptB_4 (OHA_1_04027): lipopolysaccharide export system ATP-binding protein LptB [K01995]
  lptB_5 (OHA_1_04035): lipopolysaccharide export system ATP-binding protein LptB [K01995]
  glnQ_1 (OHA_1_00034): glutamine transport ATP-binding protein GlnQ [K01995]
  lptB_1 (OHA_1_03249): lipopolysaccharide export system ATP-binding protein LptB [K01995]
  livF_4 (OHA_1_03867): high-affinity branched-chain amino acid transport ATP-binding protein LivF [K01996]
  livF_5 (OHA_1_04026): high-affinity branched-chain amino acid transport ATP-binding protein LivF [K01996]
  livF_6 (OHA_1_04034): high-affinity branched-chain amino acid transport ATP-binding protein LivF [K01996]
  livF_3 (OHA_1_03248): high-affinity branched-chain amino acid transport ATP-binding protein LivF [K01996]
  livF_1 (OHA_1_00035): high-affinity branched-chain amino acid transport ATP-binding protein LivF [K01996]
  echA8_2 (OHA_1_02083): putative enoyl-CoA hydratase echA8 [K13816]
  pvdL (OHA_1_01336): ferribactin synthase [K01897; EC 6.2.1.3]
  rpfC_1 (OHA_1_02086): sensory/regulatory protein RpfC [K10715; EC 2.7.13.3]
  rpfG_2 (OHA_1_02922): cyclic di-GMP phosphodiesterase response regulator RpfG [K13815]
  crp_3 (OHA_1_02936): cAMP-activated global transcriptional regulator CRP [K10914]
  crp_2 (OHA_1_01040): cAMP receptor protein [K10914]
  zur (OHA_1_02750): zinc uptake regulation protein [K09823]
  ribD (OHA_1_01134): riboflavin biosynthesis protein RibD [K11752; EC 3.5.4.26, 1.1.1.193]
  oppA_1 (OHA_1_00166): periplasmic oligopeptide-binding protein precursor [K15580]
  oppB (OHA_1_00167): oligopeptide transport system permease protein OppB [K15581]
  oppC (OHA_1_00168): oligopeptide transport system permease protein OppC [K15582]
  gsiA_1 (OHA_1_00169): glutathione import ATP-binding protein GsiA [K10823, K15583]
  oppA_2 (OHA_1_01330): periplasmic oligopeptide-binding protein precursor [K02035]
  hbpA_1 (OHA_1_01301): heme-binding protein A precursor [K02035]
  oppA (OHA_2_00036): periplasmic oligopeptide-binding protein precursor [K02035]
  appA_1 (OHA_1_00748): oligopeptide-binding protein AppA precursor [K02035]
  hbpA_2 (OHA_1_04113): heme-binding protein A precursor [K02035]
  ddpA (OHA_1_04266): putative D,D-dipeptide-binding periplasmic protein DdpA precursor [K02035]
  gsiC_1 (OHA_1_01302): glutathione transport system permease protein GsiC [K02033]
  gsiC_2 (OHA_1_01332): glutathione transport system permease protein GsiC [K02033]
  nikB (OHA_1_04114): nickel transport system permease protein NikB [K02033]
  dppB_1 (OHA_1_04265): dipeptide transport system permease protein DppB [K02033]
  oppB (OHA_2_00035): oligopeptide transport system permease protein OppB [K02033]
  gsiD_2 (OHA_1_01331): glutathione transport system permease protein GsiD [K02034]
  gsiD_1 (OHA_1_01303): glutathione transport system permease protein GsiD [K02034]
  ddpC_2 (OHA_1_04264): putative D,D-dipeptide transport system permease protein DdpC [K02034]
  oppC (OHA_2_00034): oligopeptide transport system permease protein OppC [K02034]
  ddpC_1 (OHA_1_04115): putative D,D-dipeptide transport system permease protein DdpC [K02034]
  oppD_1 (OHA_1_01333): oligopeptide transport ATP-binding protein OppD [K02031]
  ddpD_1 (OHA_1_01304): putative D,D-dipeptide transport ATP-binding protein DdpD [K02031]
  gsiA_3 (OHA_1_04116): glutathione import ATP-binding protein GsiA [K02031, K02032]
  oppD (OHA_2_00033): oligopeptide transport ATP-binding protein OppD [K02031]
  oppD_2 (OHA_1_04263): oligopeptide transport ATP-binding protein OppD [K02031]
  yidC (OHA_1_02553): membrane protein insertase YidC [K03217]
  mpr (OHA_1_01719): extracellular metalloprotease precursor [K01318; EC 3.4.21.19]
  aprN_2 (OHA_1_00610): subtilisin NAT precursor [K14645; EC 3.4.21.-]
  OHA_1_02863: bifunctional preprotein translocase subunit SecD/SecF [K12257]
  OHA_1_01295: preprotein translocase subunit SecE [K03073]
  secG (OHA_1_00608): protein-export membrane protein SecG [K03075]
  OHA_1_01262: preprotein translocase subunit SecY [K03076]
  OHA_1_00629: preprotein translocase subunit YajC [K03210]
  OHA_1_03444: preprotein translocase subunit SecA [K03070; EC 7.4.2.8]
  ftsY (OHA_1_03028): signal recognition particle receptor FtsY [K03110]
  secB (OHA_1_02930): protein-export protein SecB [K03071]
  ffh (OHA_1_03040): signal recognition particle protein [K03106; EC 3.6.5.4]
  plcN (OHA_1_00518): non-hemolytic phospholipase C precursor [K01114; EC 3.1.4.3]

Name of this pathway: Quorum sensing - Pleomorphomonas sp. SM30
KEGG pathway pleo02024
Class: Cellular Processes > Cellular community - prokaryotes
